Organism: Rattus norvegicus (translated from human by orthology)

Regulation collected from pathway and interaction resources:
Binding partners, no direction known: A0A0G2JVK3 [HINT, HuRI; PMID 19616115]; D4A2D8 [HuRI, IntAct; PMID 25416956, 31515488, 32296183]; Morf4l2 [HuRI, IntAct; PMID 25416956, 32296183]; Nxt2 [HuRI, IntAct; PMID 32296183]; Snrpg [HPRD, HuRI, IntAct, SPIKE; PMID 16189514, 25416956, 32296183, 32814053]; Snrpg [HPRD, HuRI, IntAct, SPIKE; PMID 16189514, 25416956, 32296183, 32814053]; Snrpg-ps8 [HPRD, HuRI, IntAct, SPIKE; PMID 16189514, 25416956, 32296183, 32814053]; Tssk3 [HuRI, IntAct; PMID 32296183]

Target: Ddit4l
Identifier: Q8VD50
Protein name: DNA damage-inducible transcript 4-like protein